Transport, Outer Membrane Porin in Candidimonas bauzanensis CGMCC 1 10190
Subsystem of EMBL GEMs Candidimonas bauzanensis CGMCC 1 10190, a genome-scale metabolic model of Candidimonas bauzanensis CGMCC 1 10190. It holds 77 reactions and 2 genes.
The model file names no subsystems; reactions are grouped by the subsystem or pathway that their identifiers have in BiGG, VMH, KEGG or MetaCyc, so a group may be only a fragment of its pathway.

- Acetate [extracellular space] <-> Acetate [periplasm]. Acetate transport via diffusion (extracellular to periplasm), encoded by WP_073102586.1.
- Adenine [extracellular space] <-> Adenine [periplasm]. Adenine transport via diffusion (extracellular to periplasm), no gene assigned.
- L-Arginine [extracellular space] <-> L-Arginine [periplasm]. L-arginine transport via diffusion (extracellular to periplasm), no gene assigned.
- L-Asparagine [extracellular space] <-> L-Asparagine [periplasm]. L-asparagine transport via diffusion (extracellular to periplasm), no gene assigned.
- Arsenite [extracellular space] <-> Arsenite [periplasm]. Arsenite transport via diffusion (extracellular to periplasm), no gene assigned.
- Butanesulfonate [extracellular space] <-> Butanesulfonate [periplasm]. Butanesulfonate transport via diffusion (extracellular to periplasm), encoded by WP_073102586.1.
- Butyrate (n-C4:0) [extracellular space] <-> Butyrate (n-C4:0) [periplasm]. Butyrate transport via diffusion (extracellular to periplasm), encoded by WP_073102586.1.
- Calcium [extracellular space] <-> Calcium [periplasm]. Calcium (Ca+2) transport via diffusion (extracellular to periplasm) (EC 3.6.3.8), encoded by WP_073102586.1.
- Cadmium [extracellular space] <-> Cadmium [periplasm]. Cadmium (Cd+2) transport via diffusion (extracellular to periplasm), encoded by WP_073102586.1.
- Cys-Gly [extracellular space] <-> Cys-Gly [periplasm]. L-Cysteinylglycine transport via diffusion (extracellular to periplasm), no gene assigned.
- Choline [extracellular space] <-> Choline [periplasm]. Choline transport via diffusion (extracellular to periplasm), no gene assigned.
- Chloride [extracellular space] <-> Chloride [periplasm]. Chloride (Cl-1) transport via diffusion (extracellular to periplasm), encoded by WP_073102586.1.
- CO2 [extracellular space] <-> CO2 [periplasm]. CO2 transport via diffusion (extracellular to periplasm), encoded by WP_073102586.1.
- Co2+ [extracellular space] <-> Co2+ [periplasm]. Cobalt (Co+2) transport via diffusion (extracellular to periplasm), encoded by WP_073102586.1.
- Cu2+ [extracellular space] <-> Cu2+ [periplasm]. Copper (Cu+2) transport via diffusion (extracellular to periplasm), encoded by WP_073102586.1.
- Cu+ [extracellular space] <-> Cu+ [periplasm]. Copper (Cu+1) transport via diffusion (extracellular to periplasm), encoded by WP_073102586.1.
- D Arabinose [extracellular space] <-> D Arabinose [periplasm]. D-arabinose transport via diffusion (extracellular to periplasm), no gene assigned.
- Decanoate (n-C10:0) [extracellular space] <-> Decanoate (n-C10:0) [periplasm]. Decanoate transport via diffusion (extracellular to periplasm), no gene assigned.
- Ethanol [extracellular space] <-> Ethanol [periplasm]. Ethanol transport via diffusion (extracellular to periplasm), encoded by WP_073102586.1.
- Fe2+ [extracellular space] <-> Fe2+ [periplasm]. Iron (II) transport via diffusion (extracellular to periplasm), encoded by WP_073102586.1.
- Fe3+ [extracellular space] <-> Fe3+ [periplasm]. Iron (III) transport via diffusion (extracellular to periplasm), encoded by WP_073102586.1.
- Formamide [extracellular space] <-> Formamide [periplasm]. Formamide transport via diffusion extracellular to periplasm, no gene assigned.
- Formate [extracellular space] <-> Formate [periplasm]. Formate transport via diffusion (extracellular to periplasm), encoded by WP_073102586.1.
- Fumarate [extracellular space] <-> Fumarate [periplasm]. Fumarate transport via diffusion (extracellular to periplasm), no gene assigned.
- Sn-Glycero-3-phosphocholine [extracellular space] <-> Sn-Glycero-3-phosphocholine [periplasm]. Glycero-3-phosphocholine transport via diffusion (extracellular to periplasm), no gene assigned.
- Sn-Glycero-3-phospho-1-inositol [extracellular space] <-> Sn-Glycero-3-phospho-1-inositol [periplasm]. Glycero-3-phospho-1-inositol transport via diffusion (extracellular to periplasm), no gene assigned.
- Glycerophosphoserine [extracellular space] <-> Glycerophosphoserine [periplasm]. Glycerophosphserine transport via diffusion (extracellular to periplasm), no gene assigned.
- D-Galacturonate [extracellular space] <-> D-Galacturonate [periplasm]. D-galacturonate transport via diffusion (extracellular to periplasm), encoded by WP_073102586.1.
- D-Glucose [extracellular space] <-> D-Glucose [periplasm]. Glucose transport via diffusion (extracellular to periplasm), no gene assigned.
- D-Glucuronate [extracellular space] <-> D-Glucuronate [periplasm]. D-glucuronat transport via diffusion (extracellular to periplasm), encoded by WP_073102586.1.
- L-Glutamine [extracellular space] <-> L-Glutamine [periplasm]. L-glutamine transport via diffusion (extracellular to periplasm), no gene assigned.
- Glycine betaine [extracellular space] <-> Glycine betaine [periplasm]. Glycine betaine transport via diffusion (extracellular to periplasm), no gene assigned.
- Glycerol 2-phosphate [extracellular space] <-> Glycerol 2-phosphate [periplasm]. Glycerol-2-phosphate transport via diffusion (extracellular to periplasm), no gene assigned.
- Glycerol [extracellular space] <-> Glycerol [periplasm]. Glycerol transport via diffusion (extracellular to periplasm), encoded by WP_073102586.1.
- Glycine [extracellular space] <-> Glycine [periplasm]. Glycine transport via diffusion (extracellular to periplasm), no gene assigned.
- Reduced glutathione [extracellular space] <-> Reduced glutathione [periplasm]. Glutathione transport via diffusion (extracellular to periplasm), no gene assigned.
- H2O [extracellular space] <-> H2O [periplasm]. H2O transport via diffusion (extracellular to periplasm), encoded by WP_073101457.1 or WP_073102586.1 (can also be spontaneous).
- H2 [extracellular space] <-> H2 [periplasm]. Hydrogen transport via diffusion (extracellular to periplasm), encoded by WP_073102586.1.
- L-Histidine [extracellular space] <-> L-Histidine [periplasm]. L-histidine transport via diffusion (extracellular to periplasm), no gene assigned.
- H+ [extracellular space] <-> H+ [periplasm]. Proton transport via diffusion (extracellular to periplasm), encoded by WP_073102586.1.
- Hexanoate (n-C6:0) [extracellular space] <-> Hexanoate (n-C6:0) [periplasm]. Hexanoate transport via diffusion (extracellular to periplasm), no gene assigned.
- Hypoxanthine [extracellular space] <-> Hypoxanthine [periplasm]. Hypoxanthine transport via diffusion (extracellular to periplasm), encoded by WP_073102586.1.
- L-Isoleucine [extracellular space] <-> L-Isoleucine [periplasm]. L-isoleucine transport via diffusion (extracellular to periplasm), encoded by WP_073102586.1.
- Potassium [extracellular space] <-> Potassium [periplasm]. Potassium transport via diffusion (extracellular to periplasm), encoded by WP_073102586.1.
- L-Leucine [extracellular space] <-> L-Leucine [periplasm]. L-leucine transport via diffusion (extracellular to periplasm), encoded by WP_073102586.1.
- L-Lysine [extracellular space] <-> L-Lysine [periplasm]. L-lysine transport via diffusion (extracellular to periplasm), encoded by WP_073102586.1.
- D-Malate [extracellular space] <-> D-Malate [periplasm]. D-Malate transport via diffusion (extracellular to periplasm), no gene assigned.
- L-Malate [extracellular space] <-> L-Malate [periplasm]. Malate transport via diffusion (extracellular to periplasm), no gene assigned.
- Methanol [extracellular space] <-> Methanol [periplasm]. Methanol transport via diffusion (extracellular to periplasm), encoded by WP_073102586.1.
- L-Methionine [extracellular space] <-> L-Methionine [periplasm]. L-methionine transport via diffusion (extracellular to periplasm), no gene assigned.
- Magnesium [extracellular space] <-> Magnesium [periplasm]. Magnesium (Mg+2) transport via diffusion (extracellular to periplasm), encoded by WP_073102586.1.
- Mn2+ [extracellular space] <-> Mn2+ [periplasm]. Manganese (Mn+2) transport via diffusion (extracellular to periplasm), encoded by WP_073102586.1.
- Molybdate [extracellular space] <-> Molybdate [periplasm]. Molybdate transport via diffusion (extracellular to periplasm), encoded by WP_073102586.1.
- Methanesulfonate [extracellular space] <-> Methanesulfonate [periplasm]. Methanesulfonate transport via diffusion (extracellular to periplasm), encoded by WP_073102586.1.
- Nitrous oxide [extracellular space] <-> Nitrous oxide [periplasm]. Nitrious oxide transport via diffusion (extracellular to periplasm), no gene assigned.
- Sodium [extracellular space] <-> Sodium [periplasm]. Sodium transport via diffusion (extracellular to periplasm), encoded by WP_073102586.1.
- Ammonium [extracellular space] <-> Ammonium [periplasm]. Ammonia transport via diffusion (extracellular to periplasm), encoded by WP_073102586.1 (can also be spontaneous).
- Nickel [extracellular space] <-> Nickel [periplasm]. Nickel transport via diffusion (extracellular to periplasm), encoded by WP_073102586.1.
- Nitrite [extracellular space] <-> Nitrite [periplasm]. Nitrite transport via diffusion (extracellular to periplasm), encoded by WP_073102586.1.
- Nitrate [extracellular space] <-> Nitrate [periplasm]. Nitrate transport via diffusion (extracellular to periplasm), encoded by WP_073102586.1.
- Oxaloacetate [extracellular space] <-> Oxaloacetate [periplasm]. Oxaloacetate transport via diffusion extracellular to periplasm (EC 5.3.2.2), no gene assigned.
- Octanoate (n-C8:0) [extracellular space] <-> Octanoate (n-C8:0) [periplasm]. Octanoate transport via diffusion (extracellular to periplasm), no gene assigned.
- Orotate [extracellular space] <-> Orotate [periplasm]. Orotate transport via diffusion (extracellular to periplasm), no gene assigned.
- Phosphate [extracellular space] <-> Phosphate [periplasm]. Phosphate transport via diffusion (extracellular to periplasm), encoded by WP_073102586.1.
- Propionate (n-C3:0) [extracellular space] <-> Propionate (n-C3:0) [periplasm]. Propionate transport via diffusion, encoded by WP_073102586.1.
- L-Prolinylglycine [extracellular space] <-> L-Prolinylglycine [periplasm]. L-Prolinylglycine transport via diffusion (extracellular to periplasm), no gene assigned.
- Putrescine [extracellular space] <-> Putrescine [periplasm]. Putrescine transport via diffusion (extracellular to periplasm), no gene assigned.
- Pyruvate [extracellular space] <-> Pyruvate [periplasm]. Pyruvate transport via diffusion (extracellular to periplasm), encoded by WP_073102586.1.
- Sulfite [extracellular space] <-> Sulfite [periplasm]. Sulfite transport via diffusion (extracellular to periplasm), encoded by WP_073102586.1.
- Sulfate [extracellular space] <-> Sulfate [periplasm]. Sulfate transport via diffusion (extracellular to periplasm), encoded by WP_073102586.1.
- Taurine [extracellular space] <-> Taurine [periplasm]. Taurine transport via diffusion (extracellular to periplasm), encoded by WP_073102586.1.
- L-Threonine [extracellular space] <-> L-Threonine [periplasm]. L-threonine transport via diffusion (extracellular to periplasm), no gene assigned.
- Thiosulfate [extracellular space] <-> Thiosulfate [periplasm]. Thiosulfate transport via diffusion (extracellular to periplasm), encoded by WP_073102586.1.
- Uracil [extracellular space] <-> Uracil [periplasm]. Uracil transport via diffusion (extracellular to periplasm), no gene assigned.
- L-Valine [extracellular space] <-> L-Valine [periplasm]. L-valine transport via diffusion (extracellular to periplasm), encoded by WP_073102586.1.
- L-Xylulose [extracellular space] <-> L-Xylulose [periplasm]. L-xylulose transport via diffusion (extracellular to periplasm), no gene assigned.
- Zinc [extracellular space] <-> Zinc [periplasm]. Zinc (Zn+2) transport via diffusion (extracellular to periplasm), encoded by WP_073102586.1.